# Nucleotide metabolism > purines > catabolism > xanthine dehydrogenase (XDH)

Organism: Beta vulgaris subsp. vulgaris
Source: MapMan bin assignment (MapMan store resource 534)

Genes assigned to this bin (1):
- bv4_072500_mhcr

Identifier: 6.1.5.4
Parent bin: Nucleotide metabolism > purines > catabolism
